A KEGG organism pathway
Organism: Leuconostoc lactis (Prokaryotes > Bacteria > Bacilli > Leuconostoc)
Derived from the reference map by orthology, which does not show that the pathway is active here.

Reactions:
L-Asparagine => L-Aspartate. L-Asparagine + H2O <=> L-Aspartate + Ammonia (R00485, EC 3.5.1.1). Catalysed by L-asparaginase: BCR17_00510.
Glycine <=> L-Serine. 5,10-Methylenetetrahydrofolate + Glycine + H2O <=> Tetrahydrofolate + L-Serine (R00945, EC 2.1.2.1). Catalysed by glycine hydroxymethyltransferase: glyA (BCR17_00470).

Name of this pathway: Cyanoamino acid metabolism - Leuconostoc lactis
KEGG pathway llf00460
Class: Metabolism > Metabolism of other amino acids
